Lysine biosynthesis in Mycoplasma haemofelis Ohio2
Subsystem of KBase model GCF_000186985.1, a genome-scale metabolic model of Mycoplasma haemofelis Ohio2. It holds 5 reactions.
The model file names no subsystems; reactions are grouped by the subsystem or pathway that their identifiers have in BiGG, VMH, KEGG or MetaCyc, so a group may be only a fragment of its pathway.

- L-2-Amino-6-oxopimelate -> H2O + H+ + tetrahydrodipicolinate in the cytosol. rxn03012 (EC 3.5.99.-), no gene assigned.
- NADPH + H+ + Dihydrodipicolinate -> NADP + tetrahydrodipicolinate in the cytosol. 2,3,4,5-Tetrahydrodipicolinate:NADP+ oxidoreductase (EC 1.3.1.26), no gene assigned.
- H+ + meso-2,6-Diaminopimelate -> CO2 + L-Lysine in the cytosol. meso-2,6-diaminoheptanedioate carboxy-lyase (L-lysine-forming) (EC 4.1.1.20), no gene assigned.
- ATP + meso-2,6-Diaminopimelate + UDP-N-acetylmuramoyl-L-alanyl-D-glutamate -> ADP + Phosphate + H+ + UDP-N-acetylmuramoyl-L-alanyl-D-gamma-glutamyl-meso-2-6-diaminopimelate in the cytosol. UDP-N-acetylmuramoyl-L-alanyl-D-glutamate:(L)-meso-2,6-diaminoheptanedioate gamma-ligase (ADP-forming) (EC 6.3.2.13), no gene assigned.
- ATP + Ala-Ala + UDP-N-acetylmuramoyl-L-alanyl-D-gamma-glutamyl-meso-2-6-diaminopimelate -> ADP + Phosphate + H+ + UDP-N-acetylmuramoyl-L-alanyl-D-glutamyl-6-carboxy-L-lysyl-D-alanyl- D-alanine in the cytosol. UDP-N-acetylmuramoyl-L-alanyl-D-glutamyl-meso-2,6-diaminoheptanedioate:D-alanyl-D-alanine ligase(ADP-forming) (EC 6.3.2.10, 6.3.2.15), no gene assigned.